MapMan bin: Amino acid metabolism > biosynthesis > shikimate family > shikimate pathway > 3-dehydroquinate synthase
Species: Secale cereale
Database: MapMan bin assignment (PLAZA 5.0)
Identifier: 4.1.5.1.2
Parent bin: Amino acid metabolism > biosynthesis > shikimate family > shikimate pathway

Genes assigned to this bin (1):
- GWHGASIY027546
